Malonyl-CoA biosynthesis in Bernardetia litoralis DSM 6794

Class: Lipid metabolism. Proteins placed by automatic annotation (unreviewed entries).

Sub-pathway: malonyl-CoA from acetyl-CoA
Step 1 of 1: biotin carboxylase (EC 6.3.4.14). Genes: Fleli_0440 (I4AG31)
  N(6)-biotinyl-L-lysyl-[protein] + hydrogencarbonate + ATP = N(6)-carboxybiotinyl-L-lysyl-[protein] + ADP + phosphate + H(+) [RHEA:13501]
Step 1 of 1: acetyl-CoA carboxytransferase (EC 2.1.3.15). Genes: accD (Fleli_1607, I4AJ90), accA (Fleli_1744, I4AJK8)
  N(6)-carboxybiotinyl-L-lysyl-[protein] + acetyl-CoA = N(6)-biotinyl-L-lysyl-[protein] + malonyl-CoA [RHEA:54728]
